AGORA2 Eubacterium plexicaudatum ASF492: Cell wall biosynthesis
Organism: Eubacterium plexicaudatum ASF492
47 reactions and 44 genes.

1. CDP-glycerol polyglycerophosphate glycerophosphotransferase
   N-Acetyl-beta-D-mannosaminyl-1,4-N-acetyl-D- glucosaminyldiphosphoundecaprenol + 45 CDPglycerol <=> 45 CMP + 45 H+ + Prenol-45n teichoic acid  (cytosol)

2. D-alanine-polyphosphoribitol ligase
   45 D-alanine + 45 ATP + Prenol-45n teichoic acid => 45 AMP + 45 H2O + 45 Diphosphate + Prenol-45n teichoic acid-alanine substituted  (cytosol)

3. Teichoic acid D-alanine substituted export
   Peptidoglycan polymer (n-1 subunits) + Prenol-45n teichoic acid-alanine substituted <=> glycerol teichoic acid (n=45), linked, D-ala substituted + Undecaprenyl phosphate  (cytosol)
   Genes: (C823_RS05660 or C823_RS21350 or C823_RS17525 or C823_RS20315 or C823_RS28575 or C823_RS00115 or C823_RS25460 or C823_RS21195 or C823_RS01690 or C823_RS20445 or C823_RS02085 or C823_RS18630 or C823_RS15160 or C823_RS15180) and (C823_RS15185 or C823_RS25455 or C823_RS15165 or C823_RS19430 or C823_RS05655)

4. UDP-N-acetylglucosamine:undecaprenylphosphate N-acetylglucosamine -1-phosphate transferase, EC 2.7.8.33
   UDP-N-acetyl-alpha-D-glucosamine(2-) + Undecaprenyl phosphate => UMP + Undecaprenyl diphospho N-acetyl-glucosamine  (cytosol)

5. Minor teichoic acid synthesis (n=30)
   H2O + 30 UDP-N-acetyl-D-galactosamine(2-) + 30 UDPglucose <=> minor teichoic acid (acetylgalactosamine glucose phosphate, n=30) + 30 UDP + 30 UMP  (cytosol)

6. teichuronic acid n=45 unlinked GalNAc-GlcA repeated
   45 UDP-N-acetyl-D-galactosamine(2-) + 45 UDP-D-glucuronate <=> 45 H+ + teichuronic acid (GlcA + GalNac, 45 repeating unit) + 45 UDP + 45 UMP  (cytosol)
   Genes: unknown gene and (C823_RS19345 or C823_RS19440) and unknown genes

7. phospho-N-acetylmuramoyl-pentapeptide-transferase (gamma-glutamate), EC 2.7.8.13
   UDP-N-acetylmuramoyl-L-alanyl-gamma-D-glutamyl-L-lysyl-D-alanyl-D-alanine + Undecaprenyl phosphate => Undecaprenyl-diphospho-N-acetylmuramoyl-L-alanyl-gamma-D-glutamyl-L-lysyl-D-alanyl-D-alanine + UMP  (cytosol)
   Genes: C823_RS03600

8. UDP-N-acetylglucosamine-N-acetylmuramyl-(pentapeptide)pyrophosphoryl-undecaprenol N-acetylglucosamine transferase, EC 2.4.1.227
   Undecaprenyl-diphospho-N-acetylmuramoyl-L-alanyl-gamma-D-glutamyl-L-lysyl-D-alanyl-D-alanine + UDP-N-acetyl-alpha-D-glucosamine(2-) => H+ + Undecaprenyl-diphospho-N-acetylmuramoyl-(N-acetylglucosamine)-L-alanyl-gamma-D-glutamyl-L-lysyl-D-alanyl-D-alanine + UDP  (cytosol)
   Genes: C823_RS12930

9. glutamine synthetase (uaaGgla), EC 6.3.1.2
   ATP + Ammonium + Undecaprenyl-diphospho-N-acetylmuramoyl-(N-acetylglucosamine)-L-alanyl-gamma-D-glutamyl-L-lysyl-D-alanyl-D-alanine => ADP + H+ + phosphate + Undecaprenyl-diphospho-N-acetylmuramoyl-(N-acetylglucosamine)-L-alanyl-D-isoglutaminyl-L-lysyl-D-alanyl-D-alanine  (cytosol)
   Genes: C823_RS23995 or C823_RS27570

10. phospho-N-acetylmuramoyl-pentapeptide-transferase (meso-2,6-diaminopimelate), EC 2.7.8.13
   Undecaprenyl phosphate + UDP-N-acetylmuramoyl-L-alanyl-D-glutamyl-meso-2,6-diaminopimeloyl-D-alanyl-D-alanine => Undecaprenyl-diphospho-N-acetylmuramoyl-L-alanyl-D-glutamyl-meso-2,6-diaminopimeloyl-D-alanyl-D-alanine + UMP  (cytosol)
   Genes: C823_RS03600

11. UDP-N-acetylglucosamine-N-acetylmuramyl-(pentapeptide)pyrophosphoryl-undecaprenol N-acetylglucosamine transferase, EC 2.4.1.227
   UDP-N-acetyl-alpha-D-glucosamine(2-) + Undecaprenyl-diphospho-N-acetylmuramoyl-L-alanyl-D-glutamyl-meso-2,6-diaminopimeloyl-D-alanyl-D-alanine => H+ + Undecaprenyl-diphospho-N-acetylmuramoyl-(N-acetylglucosamine)-L-ala-D-glu-meso-2,6-diaminopimeloyl-D-ala-D-ala + UDP  (cytosol)
   Genes: C823_RS12930

12. glutamine synthetase (uaagmda), EC 6.3.1.2
   ATP + Ammonium + Undecaprenyl-diphospho-N-acetylmuramoyl-(N-acetylglucosamine)-L-ala-D-glu-meso-2,6-diaminopimeloyl-D-ala-D-ala => ADP + H+ + phosphate + Undecaprenyl-diphospho-N-acetylmuramoyl-(N-acetylglucosamine)-L-alanyl-D-glutaminyl-meso-2,6-diaminopimeloyl-D-alanyl-D-alanine  (cytosol)
   Genes: C823_RS23995 or C823_RS27570

13. Peptidoglycan subunit synthesis
   Peptidoglycan polymer (n-1 subunits) + H+ + Undecaprenyl-diphospho-N-acetylmuramoyl-(N-acetylglucosamine)-L-ala-D-glu-meso-2,6-diaminopimeloyl-D-ala-D-ala => Peptidoglycan polymer (n subunits) + CO2 + Undecaprenyl diphosphate  (cytosol)
   Genes: C823_RS24620 or C823_RS14330 or C823_RS07620

14. undecaprenyl-diphosphatase, EC 3.6.1.27
   H2O + Undecaprenyl diphosphate => H+ + phosphate + Undecaprenyl phosphate  (cytosol)
   Genes: C823_RS01825

15. Teichoic acid glucose substituted export
   Peptidoglycan polymer (n-1 subunits) + Prenol-45n teichoic acid-glucose substituted <=> glycerol teichoic acid (n=45), linked, glucose substituted + Undecaprenyl phosphate  (cytosol)
   Genes: (C823_RS15160 or C823_RS15180 or C823_RS01690 or C823_RS21195 or C823_RS25460 or C823_RS00115 or C823_RS18630 or C823_RS20445 or C823_RS02085 or C823_RS20315 or C823_RS28575 or C823_RS05660 or C823_RS17525 or C823_RS21350) and (C823_RS19430 or C823_RS15165 or C823_RS05655 or C823_RS25455 or C823_RS15185)

16. Teichoic acid unsubstituted export
   Peptidoglycan polymer (n-1 subunits) + Prenol-45n teichoic acid <=> glycerol teichoic acid (n=45), linked, unsubstituted + Undecaprenyl phosphate  (cytosol)
   Genes: (C823_RS19430 or C823_RS15165 or C823_RS05655 or C823_RS25455 or C823_RS15185) and (C823_RS15180 or C823_RS15160 or C823_RS20445 or C823_RS18630 or C823_RS02085 or C823_RS25460 or C823_RS00115 or C823_RS21195 or C823_RS01690 or C823_RS28575 or C823_RS20315 or C823_RS21350 or C823_RS17525 or C823_RS05660)

17. Polyglycerol-phosphate alpha-glucosyltransferase
   Prenol-45n teichoic acid + 45 UDPglucose <=> 45 H+ + Prenol-45n teichoic acid-glucose substituted + 45 UDP  (cytosol)

18. glucosamine-1-phosphate N-acetyltransferase, EC 2.3.1.157
   Acetyl-CoA + D-Glucosamine 1-phosphate => N-Acetyl-D-glucosamine 1-phosphate + CoA + H+  (cytosol)
   Genes: (C823_RS08140 or C823_RS27375) and unknown gene

19. glutamine synthetase (uaaAgld), EC 6.3.1.2
   ATP + Ammonium + Undecaprenyl-diphospho-N-acetylmuramoyl-(N-acetylglucosamine)-L-alanyl-D-glutamyl-L-lysyl-D-alanyl-D-alanine => ADP + H+ + phosphate + Undecaprenyl-diphospho-N-acetylmuramoyl-(N-acetylglucosamine)-L-alanyl-D-glutaminyl-L-lysyl-D-alanyl-D-alanine  (cytosol)
   Genes: C823_RS27570 or C823_RS23995

20. Hexadecanoyl(palmitoyl)-glycerol-3-phosphate O-acyltransferase
   Glycerol 3-phosphate + fa6coa,Iso-C16:0 CoA Isohexadecanoyl-CoA <=> 1-hexadecanoyl-sn-glycerol 3-phosphate + CoA  (cytosol)
   Genes: C823_RS27635 and C823_RS26200

21. isoheptadecanoyl-UDP-glucosyltransferase (monoglucosyl)
   1,2-Diisoheptadecanoyl-sn-glycerol + UDPglucose <=> H+ + Monoglucosyl-1,2 diisoheptadecanoylglycerol + UDP  (cytosol)

22. isoheptadecanoyl-UDP-glucosyltransferase (diglucosyl)
   Monoglucosyl-1,2 diisoheptadecanoylglycerol + UDPglucose <=> Diglucosyl-1,2 diisoheptadecanoylglycerol + H+ + UDP  (cytosol)

23. isoheptadecanoyl-lipoteichoic acid synthesis (n=24), linked, unsubstituted, EC 2.7.8.12
   24 CDPglycerol + Diglucosyl-1,2 diisoheptadecanoylglycerol <=> 24 CMP + 24 H+ + Isoheptadecanoyllipoteichoic acid (n=24), linked, unsubstituted  (cytosol)

24. Isoheptadecanoyl-lipoteichoic acid synthesis n=24 linked glucose substituted
   Isoheptadecanoyllipoteichoic acid (n=24), linked, unsubstituted + 24 UDPglucose <=> 24 H+ + Isoheptadecanoyllipoteichoic acid (n=24), linked, glucose substituted + 24 UDP  (cytosol)

25. Isoheptadecanoyl-lipoteichoic acid synthesis n=24 unlinked D-alanine substituted
   24 D-alanine + 24 ATP + Isoheptadecanoyllipoteichoic acid (n=24), linked, unsubstituted => 24 AMP + 24 H2O + Isoheptadecanoyllipoteichoic acid (n=24), linked, D-alanine substituted + 24 Diphosphate  (cytosol)

26. isoheptadecanoyl-lipoteichoic acid synthesis (n=24), linked, N-acetylglucosamine substituted, EC 2.7.8.-
   Isoheptadecanoyllipoteichoic acid (n=24), linked, unsubstituted + 24 UDP-N-acetyl-alpha-D-glucosamine(2-) <=> 24 H+ + Isoheptadecanoyllipoteichoic acid (n=24), linked, N-acetyl-D-glucosamine + 24 UDP  (cytosol)

27. phosphoglucosamine mutase, EC 5.4.2.10
   D-Glucosamine 1-phosphate <=> D-Glucosamine 6-phosphate  (cytosol)
   Genes: C823_RS19745 or C823_RS27930 or C823_RS06445

28. Stearoyl-glycerol-3-phosphate O-acyltransferase
   Glycerol 3-phosphate + Stearoyl-CoA (n-C18:0CoA) => 1-octadecanoyl-sn-glycerol 3-phosphate + CoA  (cytosol)
   Genes: C823_RS26200 and C823_RS27635

29. Stearoyl-UDP-glucosyltransferase monoglucosyl
   1,2-Diacyl-sn-glycerol (dioctadecanoyl, n-C18:0) + UDPglucose => H+ + Monoglucosyl-1,2 distearoylglycerol + UDP  (cytosol)

30. Stearoyl-UDP-glucosyltransferase diglucosyl
   Monoglucosyl-1,2 distearoylglycerol + UDPglucose => Diglucosyl-1,2 distearoylglycerol + H+ + UDP  (cytosol)

31. stearoyl-lipoteichoic acid synthesis (n=24), linked, unsubstituted, EC 2.7.8.12
   24 CDPglycerol + Diglucosyl-1,2 distearoylglycerol <=> 24 CMP + 24 H+ + Stearoyllipoteichoic acid (n=24), linked, unsubstituted  (cytosol)

32. Stearoyl-lipoteichoic acsd synthesis n=24 linked glucose substituted
   Stearoyllipoteichoic acid (n=24), linked, unsubstituted + 24 UDPglucose <=> 24 H+ + Stearoyllipoteichoic acid (n=24), linked, glucose substituted + 24 UDP  (cytosol)

33. Stearoyl-lipoteichoic acid synthesis n=24 unlinked D-alanine substituted
   24 D-alanine + 24 ATP + Stearoyllipoteichoic acid (n=24), linked, unsubstituted => 24 AMP + 24 H2O + 24 Diphosphate + Stearoyllipoteichoic acid (n=24), linked, D-alanine substituted  (cytosol)

34. stearoyl-lipoteichoic acid synthesis (n=24), linked, N-acetylglucosamine substituted, EC 2.7.8.-
   Stearoyllipoteichoic acid (n=24), linked, unsubstituted + 24 UDP-N-acetyl-alpha-D-glucosamine(2-) <=> 24 H+ + Stearoyllipoteichoic acid (n=24), linked, N-acetyl-D-glucosamine + 24 UDP  (cytosol)

35. Tetradecanoyl-CoA(myristoyl)-glycerol-3-phosphate O-acyltransferase
   Glycerol 3-phosphate + Tetradecanoyl-CoA (n-C14:0CoA) <=> 1-tetradecanoyl-sn-glycerol 3-phosphate + CoA  (cytosol)
   Genes: C823_RS27635 and C823_RS26200

36. DTDP-4-Dehydrorhamnose 3, 5-Epimerase, EC 5.1.3.13
   dTDP-4-dehydro-6-deoxy-alpha-D-glucose(2-) => dTDP-4-dehydro-6-deoxy-L-mannose(2-)  (cytosol)
   Genes: C823_RS19775 or C823_RS19380

37. anteisoheptadecanoyl-lipoteichoic acid synthesis (n=24), linked, unsubstituted, EC 2.7.8.12
   24 CDPglycerol + Diglucosyl-1,2 dianteisoheptadecanoylglycerol <=> Anteisoheptadecanoyllipoteichoic acid (n=24), linked, unsubstituted + 24 CMP + 24 H+  (cytosol)

38. Anteisoheptadecanoyl-lipoteichoic acid synthesis n=24 linked glucose substituted
   Anteisoheptadecanoyllipoteichoic acid (n=24), linked, unsubstituted + 24 UDPglucose <=> Anteisoheptadecanoyllipoteichoic acid (n=24), linked, glucose substituted + 24 H+ + 24 UDP  (cytosol)

39. Anteisoheptadecanoyl-lipoteichoic acid synthesis n=24 unlinked D-alanine substituted
   Anteisoheptadecanoyllipoteichoic acid (n=24), linked, unsubstituted + 24 D-alanine + 24 ATP => Anteisoheptadecanoyllipoteichoic acid (n=24), linked, D-alanine substituted + 24 AMP + 24 H2O + 24 Diphosphate  (cytosol)

40. anteisoheptadecanoyl-lipoteichoic acid synthesis (n=24), linked, N-acetylglucosamine substituted, EC 2.7.8.-
   Anteisoheptadecanoyllipoteichoic acid (n=24), linked, unsubstituted + 24 UDP-N-acetyl-alpha-D-glucosamine(2-) <=> Anteisoheptadecanoyllipoteichoic acid (n=24), linked, N-acetyl-D-glucosamine + 24 H+ + 24 UDP  (cytosol)

41. UDP-N-acetylenolpyruvoylglucosamine reductase, EC 1.1.1.158
   H+ + NADPH + UDP-N-acetyl-3-O-(1-carboxyvinyl)-D-glucosamine => NADP+ + UDP-N-acetylmuramate  (cytosol)
   Genes: C823_RS22720

42. UDP-N-acetylmuramoyl-L-alanine synthetase, EC 6.3.2.8
   L-alanine + ATP + UDP-N-acetylmuramate => ADP + H+ + phosphate + UDP-N-acetylmuramoyl-L-alanine  (cytosol)
   Genes: C823_RS24480

43. UDP-N-acetylmuramoyl-L-alanyl-D-glutamate synthetase, EC 6.3.2.9
   ATP + D-Glutamate + UDP-N-acetylmuramoyl-L-alanine => ADP + H+ + phosphate + UDP-N-acetylmuramoyl-L-alanyl-D-glutamate  (cytosol)
   Genes: C823_RS03595

44. UDP-N-acetylmuramoyl-L-alanyl-D-glutamyl-meso-2,6-diaminopimelate synthetase, EC 6.3.2.13
   meso-2,6-Diaminoheptanedioate + ATP + UDP-N-acetylmuramoyl-L-alanyl-D-glutamate => ADP + H+ + phosphate + UDP-N-acetylmuramoyl-L-alanyl-D-gamma-glutamyl-meso-2,6-diaminopimelate  (cytosol)
   Genes: C823_RS04455

45. UDP-N-acetylmuramoyl-L-alanyl-D-glutamyl-meso-2,6-diaminopimeloyl-D-alanyl-D-alanine synthetase, EC 6.3.2.15
   D-Alanyl-D-alanine + ATP + UDP-N-acetylmuramoyl-L-alanyl-D-gamma-glutamyl-meso-2,6-diaminopimelate => ADP + H+ + phosphate + UDP-N-acetylmuramoyl-L-alanyl-D-glutamyl-meso-2,6-diaminopimeloyl-D-alanyl-D-alanine  (cytosol)

46. Undecaprenyl diphosphate synthase, EC 2.5.1.31
   Farnesyl diphosphate + 8 Isopentenyl diphosphate => 8 Diphosphate + Undecaprenyl diphosphate  (cytosol)
   Genes: C823_RS26020

47. URFGTT, EC 2.1.1.-
   2-Octaprenyl-6-methoxy-1,4-benzoquinone + S-Adenosyl-L-methionine => 2-Octaprenyl-3-methyl-6-methoxy-1,4-benzoquinone + S-Adenosyl-L-homocysteine + H+  (cytosol)
   Genes: C823_RS25225